# Arginine biosynthesis - Mycolicibacterium aurum
KEGG pathway mauu00220
Organism: Mycolicibacterium aurum (Prokaryotes > Bacteria > Actinomycetota > Mycolicibacterium)
Derived from the reference map by orthology, which does not show that the pathway is active here.
Class: Metabolism > Amino acid metabolism

Ornithine-ammonia cycle (module M00978, complete in this genome):
Step 1: Ammonia => L-Glutamine. ATP + L-Glutamate + Ammonia <=> ADP + Orthophosphate + L-Glutamine (R00253, EC 6.3.1.2). Catalysed by glutamine synthetase: glnA_3 (NCTC10437_03472), glnA_4 (NCTC10437_03477), glnA_5 (NCTC10437_03780), glnA_1 (NCTC10437_02134), glnA_2 (NCTC10437_02932), glnT (NCTC10437_05250).
Step 2: L-Glutamine => Carbamoyl phosphate. 2 ATP + L-Glutamine + HCO3- + H2O <=> 2 ADP + Orthophosphate + L-Glutamate + Carbamoyl phosphate (R00575, EC 6.3.5.5). Catalysed by carbamoyl-phosphate synthase large subunit: carB (NCTC10437_02505); carbamoyl-phosphate synthase small subunit: carA (NCTC10437_02504).
Step 3: Carbamoyl phosphate => L-Citrulline. Carbamoyl phosphate + L-Ornithine <=> Orthophosphate + L-Citrulline (R01398, EC 2.1.3.3). Catalysed by ornithine carbamoyltransferase: arcB (NCTC10437_03574), argF (NCTC10437_03158).
Step 4: L-Citrulline => N-(L-Arginino)succinate. ATP + L-Citrulline + L-Aspartate <=> AMP + Diphosphate + N-(L-Arginino)succinate (R01954, EC 6.3.4.5). Catalysed by argininosuccinate synthase: argG (NCTC10437_03156).
Step 5: N-(L-Arginino)succinate => L-Arginine. N-(L-Arginino)succinate <=> Fumarate + L-Arginine (R01086, EC 4.3.2.1). Catalysed by argininosuccinate lyase: argH (NCTC10437_03155).
Step 6: L-Arginine => CO2 + Ammonia. L-Arginine + 2 H2O <=> L-Ornithine + CO2 + 2 Ammonia (R13308, EC 3.5.3.27). Catalysed by arginine dihydrolase: NCTC10437_01070.

Ornithine biosynthesis, glutamate => ornithine (module M00028, complete in this genome):
Step 1: L-Glutamate => N-Acetyl-L-glutamate. Acetyl-CoA + L-Glutamate <=> CoA + N-Acetyl-L-glutamate (R00259, EC 2.3.1.1). Catalysed by amino-acid N-acetyltransferase: argA (NCTC10437_02235); glutamate N-acetyltransferase / amino-acid N-acetyltransferase: argJ (NCTC10437_03161); N-acetylglutamate synthase: NCTC10437_00584.
Step 2: N-Acetyl-L-glutamate => N-Acetyl-L-glutamate 5-phosphate. ATP + N-Acetyl-L-glutamate <=> ADP + N-Acetyl-L-glutamate 5-phosphate (R02649, EC 2.7.2.8). Catalysed by acetylglutamate kinase: argB (NCTC10437_03160).
Step 3: N-Acetyl-L-glutamate 5-phosphate => N-Acetyl-L-glutamate 5-semialdehyde. N-Acetyl-L-glutamate 5-semialdehyde + Orthophosphate + NADP+ <=> N-Acetyl-L-glutamate 5-phosphate + NADPH + H+ (R03443, EC 1.2.1.38). Catalysed by N-acetyl-gamma-glutamyl-phosphate reductase: argC (NCTC10437_03162).
Step 4: N-Acetyl-L-glutamate 5-semialdehyde => N-Acetylornithine. N-Acetylornithine + 2-Oxoglutarate <=> N-Acetyl-L-glutamate 5-semialdehyde + L-Glutamate (R02283, EC 2.6.1.11). Catalysed by acetylornithine/N-succinyldiaminopimelate aminotransferase: argD (NCTC10437_03159).
Step 5: N-Acetylornithine <=> L-Ornithine. N-Acetylornithine + L-Glutamate <=> L-Ornithine + N-Acetyl-L-glutamate (R02282, EC 2.3.1.35). Catalysed by glutamate N-acetyltransferase / amino-acid N-acetyltransferase: argJ.

Further reactions:
- L-Glutamate <=> Ammonia. L-Glutamate + NAD+ + H2O <=> 2-Oxoglutarate + Ammonia + NADH + H+ (R00243, EC 1.4.1.2). Catalysed by glutamate dehydrogenase: gdhB_2 (NCTC10437_03815).
- Ammonia <=> Carbamoyl phosphate. ATP + Ammonia + HCO3- <=> ADP + Carbamoyl phosphate + H2O (R00150, EC 2.7.2.2). Catalysed by carbamate kinase: arcC2 (NCTC10437_03575).
- L-Arginine <=> L-Citrulline. L-Arginine + H2O <=> L-Citrulline + Ammonia (R00552, EC 3.5.3.6). Catalysed by arginine deiminase: arcA_1 (NCTC10437_03573), arcA_2 (NCTC10437_04531).
- L-Glutamine => Ammonia. L-Glutamine + H2O <=> L-Glutamate + Ammonia (R00256, EC 3.5.1.2, 6.3.5.5). Catalysed by glutaminase: glsA1 (NCTC10437_04058); carbamoyl-phosphate synthase large subunit: carB; carbamoyl-phosphate synthase small subunit: carA; phosphoribosylformylglycinamidine synthase subunit PurQ / glutaminase: purQ (NCTC10437_04888).
- Urea-1-carboxylate => CO2. Urea-1-carboxylate + H2O <=> 2 CO2 + 2 Ammonia (R00005, EC 3.5.1.54). Catalysed by allophanate hydrolase: NCTC10437_03799, gatA_2 (NCTC10437_02946).
- Urea => Ammonia + HCO3-. Urea + 2 H2O <=> HCO3- + 2 Ammonia (R13420, EC 3.5.1.5). Catalysed by urease subunit alpha: ureC_2 (NCTC10437_04814), ureC_1 (NCTC10437_02980); urease subunit beta: ureB (NCTC10437_02981); urease subunit gamma: ureA_1 (NCTC10437_02982); urease subunit gamma/beta: ureA_2 (NCTC10437_04813).
- 2-Oxoglutarate => L-Glutamate. L-Alanine + 2-Oxoglutarate <=> Pyruvate + L-Glutamate (R00258, EC 2.6.1.2). Catalysed by alanine-synthesizing transaminase: NCTC10437_00448.

Compounds on the reference map, across all species:
CO2; Ammonia; L-Glutamate; 2-Oxoglutarate; L-Aspartate; L-Arginine; L-Glutamine; L-Ornithine; Urea; Fumarate; Carbamoyl phosphate; L-Citrulline; N-Acetylornithine; N-Acetyl-L-glutamate; Urea-1-carboxylate; N-Acetyl-L-glutamate 5-semialdehyde; N-(L-Arginino)succinate; N-Acetyl-L-glutamate 5-phosphate; N-Acetyl-L-citrulline; LysW-L-glutamate; LysW-L-glutamyl 5-phosphate; LysW-L-glutamate 5-semialdehyde; LysW-L-ornithine

Modules complete in this genome:
- Ornithine biosynthesis, glutamate => ornithine (M00028)
- Arginine biosynthesis, ornithine => arginine (M00844)
- Ornithine-ammonia cycle (M00978)

Related pathways:
- Citrate cycle (TCA cycle); Pyrimidine metabolism; Alanine, aspartate and glutamate metabolism; Arginine and proline metabolism; D-Amino acid metabolism; Nitrogen metabolism
